A/V-type ATP synthase in Methanosarcina mazei Go1

Genome GCF_000007065.1 (Euryarchaeota); 8 of 8 orthologous groups present.

- NtpA, Archaeal/vacuolar-type H+-ATPase catalytic subunit A/Vma1 (COG1155; EC 7.1.2.2): MM_RS04080 (WP_011032730.1, 578 aa)
  ATP + H2O + 4 H(+)(in) = ADP + phosphate + 5 H(+)(out)
- NtpB, Archaeal/vacuolar-type H+-ATPase subunit B/Vma2 (COG1156; EC 7.1.2.2): MM_RS04075 (WP_015411348.1, 460 aa)
  ATP + H2O + 4 H(+)(in) = ADP + phosphate + 5 H(+)(out)
- NtpI, Archaeal/vacuolar-type H+-ATPase subunit I/STV1 (COG1269; EC 7.1.2.2): MM_RS04105 (WP_175413370.1, 649 aa)
  ATP + H2O + 4 H(+)(in) = ADP + phosphate + 5 H(+)(out)
- NtpE, Archaeal/vacuolar-type H+-ATPase subunit E/Vma4 (COG1390; EC 7.1.2.2): MM_RS04095 (WP_011032733.1, 183 aa)
  ATP + H2O + 4 H(+)(in) = ADP + phosphate + 5 H(+)(out)
- NtpD, Archaeal/vacuolar-type H+-ATPase subunit D/Vma8 (COG1394; EC 7.1.2.2): MM_RS04070 (WP_175413404.1, 209 aa)
  ATP + H2O + 4 H(+)(in) = ADP + phosphate + 5 H(+)(out)
- NtpF, Archaeal/vacuolar-type H+-ATPase subunit F/Vma7 (COG1436; EC 7.1.2.2): MM_RS04085 (WP_011032731.1, 101 aa)
  ATP + H2O + 4 H(+)(in) = ADP + phosphate + 5 H(+)(out)
- NtpC, Archaeal/vacuolar-type H+-ATPase subunit C/Vma6 (COG1527; EC 7.1.2.2): MM_RS04090 (WP_011032732.1, 360 aa)
  ATP + H2O + 4 H(+)(in) = ADP + phosphate + 5 H(+)(out)
- NtpH, Archaeal/vacuolar-type H+-ATPase subunit H (COG2811; EC 7.1.2.2): MM_RS04110 (WP_015411352.1, 109 aa)
  ATP + H2O + 4 H(+)(in) = ADP + phosphate + 5 H(+)(out)
